One subsystem of EMBL GEMs Methylobacterium aquaticum MA 22A, a genome-scale metabolic model of Methylobacterium aquaticum MA 22A: 30 reactions and 23 genes.
The model file names no subsystems; reactions are grouped by the subsystem or pathway that their identifiers have in BiGG, VMH, KEGG or MetaCyc, so a group may be only a fragment of its pathway.

- H2O + Two disacharide linked murein units, pentapeptide crosslinked tetrapeptide (A2pm->D-ala) (middle of chain) => Two linked disacharide pentapeptide and tetrapeptide murein units (uncrosslinked, middle of chain) in the periplasm. Murein D,D-endopeptidase (murein5px4p) (periplasm), encoded by WP_060845314.1.
- H2O + Three disacharide linked murein units (tetrapeptide crosslinked tetrapeptide (A2pm->D-ala) & tetrapeptide corsslinked tetrapeptide (A2pm->D-ala)) (middle of chain) => Three disacharide linked murein units (tetrapeptide crosslinked tetrapeptide (A2pm->D-ala), one uncrosslinked tetrapaptide) (middle of chain) in the periplasm. Murein D,D-endopeptidase (murein4px4px4p) (periplasm), encoded by WP_060845314.1.
- Three disacharide linked murein units (tetrapeptide crosslinked tetrapeptide (A2pm->D-ala), one uncrosslinked tetrapaptide) (middle of chain) => N-Acetyl-D-glucosamine(anhydrous)N-Acetylmuramyl-tetrapeptide + Two disacharide linked murein units, tetrapeptide corsslinked tetrapeptide (A2pm->D-ala) (middle of chain) in the periplasm. Murein lytic transglycosylase (murein4px4p4p) (periplasm), encoded by WP_060845318.1 or WP_060845826.1 or WP_060846413.1 or WP_060848029.1 or WP_060849924.1.
- N-Acetyl-D-glucosamine(anhydrous)N-Acetylmuramyl-tetrapeptide + H2O => L-alanine-D-glutamate-meso-2,6-diaminoheptanedioate-D-alanine + N-Acetyl-D-glucosamine(anhydrous)N-Acetylmuramic acid in the periplasm. N-Acetyl-D-glucosamine(anhydrous)N-Acetylmuramyl-tetrapeptide amidase (periplasm), encoded by WP_099053458.1.
- ATP [cytosol] + H2O [cytosol] + L-alanine-D-glutamate-meso-2,6-diaminoheptanedioate-D-alanine [periplasm] => L-alanine-D-glutamate-meso-2,6-diaminoheptanedioate-D-alanine [cytosol] + ADP [cytosol] + H+ [cytosol] + Phosphate [cytosol]. Tetrapeptide (LalaDgluMdapDala) transport via ABC system (periplasm), encoded by WP_060847856.1 and WP_060847857.1 and WP_060847858.1 and WP_060849320.1 and WP_082742618.1.
- L-alanine-D-glutamate-meso-2,6-diaminoheptanedioate-D-alanine + H2O => L-alanine-D-glutamate-meso-2,6-diaminoheptanedioate + D-Alanine in the cytosol. Tetrapeptide L,D-carboxypeptidase, no gene assigned.
- L-alanine-D-glutamate-meso-2,6-diaminoheptanedioate + H2O => Meso-2,6-Diaminoheptanedioate + L-alanine-D-glutamate in the cytosol. L-alanyl-gamma-D-glutamyl-meso-diaminopimelate hydrolase, no gene assigned.
- L-alanine-D-glutamate <=> L-alanine-L-glutamate in the cytosol. L-alanyl-gamma-glutamate epimerase (EC 5.1.1.20), encoded by WP_060848073.1.
- L-alanine-L-glutamate + H2O => L-Alanine + L-Glutamate in the cytosol. L-alanyl-gamma-L-glutamate peptidase (EC 3.4.13.18), no gene assigned.
- L-alanine-D-glutamate-meso-2,6-diaminoheptanedioate + ATP + UDP-N-acetylmuramate => ADP + H+ + Phosphate + UDP-N-acetylmuramoyl-L-alanyl-D-gamma-glutamyl-meso-2,6-diaminopimelate in the cytosol. UDP-N-acetylmuramate:L-alanyl-gamma-D-glutamyl-meso-diaminopimelate ligase, no gene assigned.
- N-Acetyl-D-glucosamine(anhydrous)N-Acetylmuramic acid [periplasm] + H+ [periplasm] => N-Acetyl-D-glucosamine(anhydrous)N-Acetylmuramic acid [cytosol] + H+ [cytosol]. GlcNAc-anhMurNAc transport in via proton symport (periplasm), encoded by WP_060849842.1.
- N-Acetyl-D-glucosamine(anhydrous)N-Acetylmuramic acid + H2O => N-Acetyl-D-glucosamine + 1,6-anhydrous-N-Acetylmuramate in the cytosol. N-Acetyl-D-glucosamine(anhydrous)N-Acetylmuramyl beta -1,4-N-acetylglucosaminidase, encoded by WP_060846542.1.
- N-Acetyl-D-glucosamine + ATP => N-Acetyl-D-glucosamine 6-phosphate + ADP + H+ in the cytosol. N-acetylglucosamine kinase (EC 2.7.1.59), no gene assigned.
- 1,6-anhydrous-N-Acetylmuramate + ATP + H2O => N-acetylmuramate 6-phosphate + ADP + H+ in the cytosol. 1,6-anhydrous-N-Acetylmuramate kinase, encoded by WP_060849598.1.
- N-Acetyl-D-glucosamine(anhydrous)N-Acetylmuramyl-tetrapeptide [periplasm] + H+ [periplasm] => N-Acetyl-D-glucosamine(anhydrous)N-Acetylmuramyl-tetrapeptide [cytosol] + H+ [cytosol]. GlcNAc-anhMurNAc tetrapeptide transport in via proton symport (periplasm), encoded by WP_060849842.1.
- N-Acetyl-D-glucosamine(anhydrous)N-Acetylmuramyl-tetrapeptide + H2O => L-alanine-D-glutamate-meso-2,6-diaminoheptanedioate-D-alanine + N-Acetyl-D-glucosamine(anhydrous)N-Acetylmuramic acid in the cytosol. N-Acetyl-D-glucosamine(anhydrous)N-Acetylmuramyl-tetrapeptide amidase, encoded by WP_060849813.1.
- N-Acetyl-D-glucosamine(anhydrous)N-Acetylmuramyl-tetrapeptide + H2O => N-Acetyl-D-glucosamine + 1,6-anhydrous-N-Acetylmuramyl-tetrapeptide in the cytosol. N-Acetyl-D-glucosamine(anhydrous)N-Acetylmuramyl-tetrapeptide beta -1,4-N-acetylglucosaminidase, encoded by WP_060846542.1.
- 1,6-anhydrous-N-Acetylmuramyl-tetrapeptide + H2O => L-alanine-D-glutamate-meso-2,6-diaminoheptanedioate-D-alanine + 1,6-anhydrous-N-Acetylmuramate in the cytosol. Anhydrous-N-Acetylmuramyl-tetrapeptide amidase, encoded by WP_060849813.1.
- H2O + Two disacharide linked murein units, tetrapeptide corsslinked tetrapeptide (A2pm->D-ala) (middle of chain) => Two linked disacharide tetrapeptide murein units (uncrosslinked, middle of chain) in the periplasm. Murein D,D-endopeptidase (murein4px4p) (periplasm), encoded by WP_060845314.1.
- Two linked disacharide tetrapeptide murein units (uncrosslinked, middle of chain) => 2 N-Acetyl-D-glucosamine(anhydrous)N-Acetylmuramyl-tetrapeptide in the periplasm. Murein lytic transglycosylase (murein4p4p) (periplasm), encoded by WP_060845318.1 or WP_060845826.1 or WP_060846413.1 or WP_060848029.1 or WP_060849924.1.
- H2O + Two disacharide linked murein units, tripeptide crosslinked tripeptide (A2pm->A2pm) (middle of chain) => Two linked disacharide tripeptide murein units (uncrosslinked, middle of chain) in the periplasm. Murein L,D-endopeptidase (murein3px3p) (periplasm), encoded by WP_060845985.1 or WP_060846730.1 or WP_060846731.1 or WP_060848496.1 or WP_082742499.1.
- Two linked disacharide tripeptide murein units (uncrosslinked, middle of chain) => 2 N-Acetyl-D-glucosamine(anhydrous)N-Acetylmuramyl-tripeptide in the periplasm. Murein lytic transglycosylase (murein3p3p) (periplasm), encoded by WP_060845318.1 or WP_060845826.1 or WP_060846413.1 or WP_060848029.1 or WP_060849924.1.
- N-Acetyl-D-glucosamine(anhydrous)N-Acetylmuramyl-tripeptide + H2O => L-alanine-D-glutamate-meso-2,6-diaminoheptanedioate + N-Acetyl-D-glucosamine(anhydrous)N-Acetylmuramic acid in the periplasm. N-Acetyl-D-glucosamine(anhydrous)N-Acetylmuramyl-tripeptide amidase (periplasm), encoded by WP_099053458.1.
- ATP [cytosol] + H2O [cytosol] + L-alanine-D-glutamate-meso-2,6-diaminoheptanedioate [periplasm] => L-alanine-D-glutamate-meso-2,6-diaminoheptanedioate [cytosol] + ADP [cytosol] + H+ [cytosol] + Phosphate [cytosol]. Tripeptide (LalaDgluMdap) transport via ABC system (periplasm), encoded by (WP_060845808.1 and WP_060847857.1 and WP_060847858.1 and WP_060849320.1 and WP_082742618.1) or (WP_060847856.1 and WP_060847857.1 and WP_060847858.1 and WP_060849320.1 and WP_082742618.1).
- N-Acetyl-D-glucosamine(anhydrous)N-Acetylmuramyl-tripeptide [periplasm] + H+ [periplasm] => N-Acetyl-D-glucosamine(anhydrous)N-Acetylmuramyl-tripeptide [cytosol] + H+ [cytosol]. GlcNAc-anhMurNAc tripeptide transport in via proton symport (periplasm), encoded by WP_060849842.1.
- N-Acetyl-D-glucosamine(anhydrous)N-Acetylmuramyl-tripeptide + H2O => L-alanine-D-glutamate-meso-2,6-diaminoheptanedioate + N-Acetyl-D-glucosamine(anhydrous)N-Acetylmuramic acid in the cytosol. N-Acetyl-D-glucosamine(anhydrous)N-Acetylmuramyl-tripeptide amidase, encoded by WP_060849813.1.
- N-Acetyl-D-glucosamine(anhydrous)N-Acetylmuramyl-tripeptide + H2O => N-Acetyl-D-glucosamine + 1,6-anhydrous-N-Acetylmuramyl-tripeptide in the cytosol. N-Acetyl-D-glucosamine(anhydrous)N-Acetylmuramyl-tripeptide beta -1,4-N-acetylglucosaminidase, encoded by WP_060846542.1.
- 1,6-anhydrous-N-Acetylmuramyl-tripeptide + H2O => L-alanine-D-glutamate-meso-2,6-diaminoheptanedioate + 1,6-anhydrous-N-Acetylmuramate in the cytosol. Anhydrous-N-Acetylmuramyl-tripeptide amidase, encoded by WP_060849813.1.
- H2O + Two disacharide linked murein units, pentapeptide corsslinked tripeptide (A2pm->A2pm) (middle of chain) => Two linked disacharide pentapeptide and tripeptide murein units (uncrosslinked, middle of chain) in the periplasm. Murein L,D-endopeptidase (murein5px3p) (periplasm), encoded by WP_060845985.1 or WP_060846730.1 or WP_060846731.1 or WP_060848496.1 or WP_082742499.1.
- Two linked disacharide tetrapeptide and tripeptide murein units (uncrosslinked, middle of chain) => N-Acetyl-D-glucosamine(anhydrous)N-Acetylmuramyl-tripeptide + N-Acetyl-D-glucosamine(anhydrous)N-Acetylmuramyl-tetrapeptide in the periplasm. Murein lytic transglycosylase (murein4p3p) (periplasm), encoded by WP_060845318.1 or WP_060845826.1 or WP_060846413.1 or WP_060848029.1 or WP_060849924.1.

Genes: WP_060845808.1, WP_060847857.1, WP_060847858.1, WP_060849320.1, WP_082742618.1, WP_060847856.1, WP_060849813.1, WP_099053458.1, WP_060846542.1, WP_060849842.1, WP_060848073.1, WP_060849598.1, WP_060845314.1, WP_060845985.1, WP_060846730.1, WP_060846731.1, WP_060848496.1, WP_082742499.1, WP_060845318.1, WP_060845826.1, WP_060846413.1, WP_060848029.1, WP_060849924.1

Subsystem: Murein Recycling